Carbapenem biosynthesis - Psilocybe cubensis (magic mushroom)
KEGG pathway pcub00332
Organism: Psilocybe cubensis (magic mushroom) (Eukaryotes > Fungi > Basidiomycetes > Agaricomycetes)
Projected from a reference pathway through KEGG orthologs, so not all of it need apply to this organism.
Only part of this genome's gene assignments is listed here.
Class: Metabolism > Biosynthesis of other secondary metabolites

Carbapenems are broad-spectrum beta-lactam antibiotics, which are often considered as the antibiotics of last resort. A naturally occurring carbapenem, thienamycin, was first discovered in Streptomyces cattleya. This diagram shows how a simple carbapenem, carbapenem-3-carboxylate, is synthesized from malonyl-CoA and pyrroline-5-carboxylate. For structurally complex carbapenems, such as thienamycin, olivanic acid, epi-thienamycin and carbapenems of the OA-6129 group, uncertainty remains about the mechanism and timing for the inversion of the C-5 carbapenam bridgehead, the desaturation of the C-2/C-3 bond and the attachment of the C-2 and C-6 side chains.

## Reactions
- L-Glutamate => L-Glutamyl 5-phosphate. ATP + L-Glutamate <=> ADP + L-Glutamyl 5-phosphate (R00239, EC 2.7.2.11). Catalysed by glutamate 5-kinase: JR316_0003064, JR316_0003067, JR316_0003069.
- L-Glutamyl 5-phosphate => L-Glutamate 5-semialdehyde. L-Glutamate 5-semialdehyde + Orthophosphate + NADP+ <=> L-Glutamyl 5-phosphate + NADPH + H+ (R03313, EC 1.2.1.41). Catalysed by glutamate-5-semialdehyde dehydrogenase: JR316_0008125.
